Organism: Micromonospora coxensis. Proteins placed by automatic annotation (unreviewed entries).

Sub-pathway: L-tryptophan from chorismate
Step 1 of 5: anthranilate synthase (EC 4.1.3.27). Genes: trpE (GA0070614_1440, A0A1C5HKF0)
  chorismate + L-glutamine = anthranilate + pyruvate + L-glutamate + H(+) [RHEA:21732]
Step 2 of 5: anthranilate phosphoribosyltransferase (EC 2.4.2.18). Genes: trpD (GA0070614_1600, A0A1C5HQM0)
  N-(5-phospho-beta-D-ribosyl)anthranilate + diphosphate = 5-phospho-alpha-D-ribose 1-diphosphate + anthranilate [RHEA:11768]
Step 4 of 5: indole-3-glycerol-phosphate synthase (EC 4.1.1.48). Genes: trpC (GA0070614_1437, A0A1C5HKK8)
  1-(2-carboxyphenylamino)-1-deoxy-D-ribulose 5-phosphate + H(+) = (1S,2R)-1-C-(indol-3-yl)glycerol 3-phosphate + CO2 + H2O [RHEA:23476]
Step 5 of 5: tryptophan synthase (EC 4.2.1.20). Genes: trpA (GA0070614_1435, A0A1C5HK63), trpB (GA0070614_1436, A0A1C5HKD3)
  (1S,2R)-1-C-(indol-3-yl)glycerol 3-phosphate + L-serine = D-glyceraldehyde 3-phosphate + L-tryptophan + H2O [RHEA:10532]

Pathway: L-tryptophan biosynthesis (amino-acid biosynthesis) in Micromonospora coxensis.
